S-adenosylmethioninamine biosynthesis in Pantoea alhagi

Class: Amine and polyamine biosynthesis. Proteins placed by automatic annotation (unreviewed entries).

Sub-pathway: S-adenosylmethioninamine from S-adenosyl-L-methionine
Step 1 of 1: adenosylmethionine decarboxylase (EC 4.1.1.50). Genes: speD (B1H58_03275, A0A1W6B219)
  S-adenosyl-L-methionine + H(+) = S-adenosyl 3-(methylsulfanyl)propylamine + CO2 [RHEA:15981]
